Alpha-ribazole biosynthesis in Sedimenticola selenatireducens

Class: Nucleoside biosynthesis. Proteins placed by automatic annotation (unreviewed entries).

Sub-pathway: alpha-ribazole from 5,6-dimethylbenzimidazole
Step 1 of 2: nicotinate-nucleotide--dimethylbenzimidazole phosphoribosyltransferase (EC 2.4.2.21). Genes: cobT (FHP88_00090, A0A558E284)
  5,6-dimethylbenzimidazole + nicotinate beta-D-ribonucleotide = alpha-ribazole 5'-phosphate + nicotinate + H(+) [RHEA:11196]
